Lyases: carbon-oxygen lyases (EC 4.2) in the metabolic network seed_Seed189518_1 of Leptospira interrogans serogroup Icterohaemorrhagiae serovar Lai (strain 56601)

- carbonate hydro-lyase (carbon-dioxide-forming) (rxn00102): hydrogencarbonate + H(+) <=> CO2 + H2O [cytoplasm]. Genes: peg.579. EC 4.2.1.1
- D-erythro-1-(Imidazol-4-yl)glycerol 3-phosphate hydro-lyase (rxn02473): D-erythro-1-(imidazol-4-yl)glycerol 3-phosphate => 3-(imidazol-4-yl)-2-oxopropyl phosphate + H2O [cytoplasm]. Genes: peg.124. EC 4.2.1.19
- glycerone-phosphate phosphate-lyase (methylglyoxal-forming) (rxn00748): dihydroxyacetone phosphate => methylglyoxal + phosphate [cytoplasm]. Genes: peg.909. EC 4.2.3.3
- 5-aminolevulinate hydro-lyase (adding 5-aminolevulinate and cyclizing; porphobilinogen-forming) (rxn00029): 2 5-aminolevulinate => H(+) + porphobilinogen + 2 H2O [cytoplasm]. Genes: peg.4372. EC 4.2.1.24
- 4a-hydroxytetrahydrobiopterin hydro-lyase (rxn03236): (4aS,6R)-4a-hydroxy-L-erythro-5,6,7,8-tetrahydrobiopterin <=> (6R)-L-erythro-6,7-dihydrobiopterin + H2O [cytoplasm]. Genes: peg.4695. EC 4.2.1.96
- O-phospho-L-homoserine phosphate-lyase (adding water;L-threonine-forming) (rxn01069): O-phospho-L-homoserine + H2O => L-threonine + phosphate [cytoplasm]. Genes: peg.3746. EC 4.2.3.1
- Hydroxymethylbilane hydro-lyase(cyclizing) (rxn02264): uroporphyrinogen III + H2O <=> hydroxymethylbilane [cytoplasm]. Genes: peg.4371. EC 4.2.1.75
- (S)-3-Hydroxytetradecanoyl-CoA hydro-lyase (rxn03241): (2E)-tetradecenoyl-CoA + H2O <=> (3S)-hydroxytetradecanoyl-CoA [cytoplasm]. Genes: peg.1198 or peg.3365 or peg.3643 or peg.73 or peg.918. EC 4.2.1.17
- S-methyl-5-thio-D-ribulose-1-phosphate hydro-lyase (rxn05104): 5-(methylsulfanyl)-D-ribulose 1-phosphate => 5-methylsulfanyl-2,3-dioxopentyl phosphate + H2O [cytoplasm]. Genes: peg.4652. EC 4.2.1.109
- isochorismate pyruvate-lyase (salicylate-forming) (rxn04454): isochorismate => pyruvate + salicylate [cytoplasm]. Genes: peg.226. EC 4.2.99.21
- prephenate hydro-lyase (decarboxylating; phenylpyruvate-forming) (rxn01000): H(+) + prephenate => CO2 + 3-phenylpyruvate + H2O [cytoplasm]. Genes: peg.1256. EC 4.2.1.51
- (S)-3-Hydroxyisobutyryl-CoA hydro-lyase (rxn02949): 2-methylpropenoyl-CoA + H2O <=> (R)-3-hydroxy-isobutanoyl-CoA [cytoplasm]. Genes: peg.1198 or peg.3365 or peg.3643 or peg.73 or peg.918. EC 4.2.1.17
- CDPglucose 4,6-hydro-lyase (rxn01750): CDP-alpha-D-glucose => CDP-4-dehydro-6-deoxy-alpha-D-glucose + H2O [cytoplasm]. Genes: peg.1632. EC 4.2.1.45
- 2-Dehydro-3-deoxy-D-arabino-heptonate 7-phosphate phosphate-lyase (cyclyzing) (rxn02212): 7-phospho-2-dehydro-3-deoxy-D-arabino-heptonate => 3-dehydroquinate + phosphate [cytoplasm]. Genes: peg.4446. EC 4.2.3.4
- 3-Dehydroquinate hydro-lyase (rxn02213): 3-dehydroquinate => 3-dehydroshikimate + H2O [cytoplasm]. Genes: peg.45. EC 4.2.1.10
- (S)-Hydroxyhexanoyl-CoA hydro-lyase (rxn03250): (2E)-hexenoyl-CoA + H2O <=> (3S)-hydroxyhexanoyl-CoA [cytoplasm]. Genes: peg.1198 or peg.3365 or peg.3643 or peg.73 or peg.918. EC 4.2.1.17
- (S)-3-Hydroxydodecanoyl-CoA hydro-lyase (rxn02911): (2E)-dodecenoyl-CoA + H2O <=> (3S)-3-hydroxydodecanoyl-CoA [cytoplasm]. Genes: peg.1198 or peg.3365 or peg.3643 or peg.73 or peg.918. EC 4.2.1.17
- citrate hydro-lyase (cis-aconitate-forming) (rxn00974): cis-aconitate + H2O <=> citrate [cytoplasm]. Genes: peg.4687. EC 4.2.1.3
- isocitrate hydro-lyase (cis-aconitate-forming) (rxn01388): cis-aconitate + H2O <=> isocitrate(3-) [cytoplasm]. Genes: peg.4687. EC 4.2.1.3
- citrate hydroxymutase (rxn00973): citrate <=> isocitrate(3-) [cytoplasm]. Genes: peg.4687. EC 4.2.1.3
- (S)-3-Hydroxyhexadecanoyl-CoA hydro-lyase (rxn03240): (2E)-hexadecenoyl-CoA + H2O <=> (3S)-hydroxyhexadecanoyl-CoA [cytoplasm]. Genes: peg.1198 or peg.3365 or peg.3643 or peg.73 or peg.918. EC 4.2.1.17
- 2-Isopropylmalate hydro-lyase (rxn02789): 2-isopropylmaleate + H2O <=> (2S)-2-isopropylmalate [cytoplasm]. Genes: peg.2095 and peg.2096. EC 4.2.1.33
- 3-Isopropylmalate hydro-lyase (rxn02811): 2-isopropylmaleate + H2O <=> (2R,3S)-3-isopropylmalate [cytoplasm]. Genes: peg.2095 and peg.2096. EC 4.2.1.33
- dTDPglucose 4,6-hydro-lyase (rxn01997): dTDP-alpha-D-glucose => dTDP-4-dehydro-6-deoxy-alpha-D-glucose + H2O [cytoplasm]. Genes: peg.1661 or peg.51. EC 4.2.1.46
- L-serine hydro-lyase [adding 1-C-(indol-3-yl)glycerol 3-phosphate; L-tryptophan and glyceraldehyde-3-phosphate-forming] (rxn01964): L-tryptophan + D-glyceraldehyde 3-phosphate + H2O <=> (1S,2R)-1-C-(indol-3-yl)glycerol 3-phosphate + L-serine [cytoplasm]. Genes: peg.3287 and peg.3288. EC 4.2.1.20
- L-serine hydro-lyase (adding indole; L-tryptophan-forming) (rxn00474): L-tryptophan + H2O <=> indole + L-serine [cytoplasm]. Genes: peg.3287 and peg.3288. EC 4.2.1.20
- (1R,6R)-6-hydroxy-2-succinylcyclohexa-2,4-diene-1-carboxylate hydrolyase (2-succinylbenzoate-forming) (rxn02832): (1R,6R)-6-hydroxy-2-succinyl-cyclohexa-2,4-diene-1-carboxylate => 2-succinylbenzoate + H2O [cytoplasm]. EC 4.2.1.113
- (S)-Hydroxyoctanoyl-CoA hydro-lyase (rxn03247): (2E)-octenoyl-CoA + H2O <=> (3S)-hydroxyoctanoyl-CoA [cytoplasm]. Genes: peg.1198 or peg.3365 or peg.3643 or peg.73 or peg.918. EC 4.2.1.17
- (S)-Hydroxydecanoyl-CoA hydro-lyase (rxn03245): (3S)-hydroxydecanoyl-CoA <=> (2E)-decenoyl-CoA + H2O [cytoplasm]. Genes: peg.1198 or peg.3365 or peg.3643 or peg.73 or peg.918. EC 4.2.1.17
- uracil hydro-lyase (adding D-ribose 5-phosphate;pseudouridine-5'-phosphate-forming) (rxn00776): alpha-D-ribofuranose 5-phosphate + Uracil <=> 2 H(+) + psi-UMP + H2O [cytoplasm]. Genes: peg.223 or (peg.2740 and peg.945). EC 4.2.1.70
- (R)-2,3-Dihydroxy-3-methylpentanoate hydro-lyase (rxn03437): (2R,3R)-2,3-dihydroxy-3-methylpentanoate => (S)-3-methyl-2-oxopentanoate + H2O [cytoplasm]. Genes: peg.2958. EC 4.2.1.9
- (2S,3S)-3-Hydroxy-2-methylbutanoyl-CoA hydro-liase (rxn02934): (2E)-2-methylbut-2-enoyl-CoA + H2O <=> (2S,3S)-3-hydroxy-2-methylbutanoyl-CoA [cytoplasm]. Genes: peg.1198 or peg.3365 or peg.3643 or peg.73 or peg.918. EC 4.2.1.17
- (S)-3-Hydroxybutanoyl-CoA hydro-lyase (rxn02167): (3S)-3-hydroxybutanoyl-CoA <=> (2E)-butenoyl-CoA + H2O [cytoplasm]. Genes: peg.1198 or peg.3365 or peg.3643 or peg.73 or peg.918. EC 4.2.1.17
- (S)-malate hydro-lyase (fumarate-forming) (rxn00799): (S)-malate <=> fumarate + H2O [cytoplasm]. Genes: peg.185. EC 4.2.1.2
- O-Phospho-4-hydroxy-L-threonine phospho-lyase (adding water) (rxn03446): 4-(phosphooxy)-L-threonine + H2O => 4-hydroxy-L-threonine + phosphate [cytoplasm]. Genes: peg.3746. EC 4.2.3.1
- 5-O-(1-Carboxyvinyl)-3-phosphoshikimate phosphate-lyase (chorismate-forming) (rxn01255): 5-O-(1-carboxyvinyl)-3-phosphoshikimate => chorismate + phosphate [cytoplasm]. Genes: peg.157. EC 4.2.3.5
- 2,3-Dihydroxy-3-methylbutanoate hydro-lyase (rxn00898): (2R)-2,3-dihydroxy-3-methylbutanoate => 3-methyl-2-oxobutanoate + H2O [cytoplasm]. Genes: peg.2958. EC 4.2.1.9
- 2-phospho-D-glycerate hydro-lyase (phosphoenolpyruvate-forming) (rxn00459): (2R)-2-phosphoglycerate <=> phosphoenolpyruvate + H2O [cytoplasm]. Genes: peg.1951. EC 4.2.1.11
